Ethanolamine degradation in Ectopseudomonas toyotomiensis

Class: Amine and polyamine degradation. Proteins placed by automatic annotation (unreviewed entries).

Member: ethanolamine ammonia-lyase (EC 4.3.1.7). Genes: eutB (SAMN05216177_103487, A0A1I5RHJ3), eutC (SAMN05216177_103486, A0A1I5RJB8)
  ethanolamine = acetaldehyde + NH4(+) [RHEA:15313]
